Degradation of flavonoids - Pandoraea pnomenusa RB38
KEGG pathway ppno00946
Organism: Pandoraea pnomenusa RB38 (Prokaryotes > Bacteria > Betaproteobacteria > Pandoraea)
Derived from the reference map by orthology, which does not show that the pathway is active here.
Class: Metabolism > Biosynthesis of other secondary metabolites

Reactions
  Daidzin => Daidzein. Daidzin + H2O <=> Daidzein + beta-D-Glucose (R13051, EC 3.2.1.21). Catalysed by beta-glucosidase: DA70_12840.
  Genistin => Genistein. Genistin + H2O <=> Genistein + beta-D-Glucose (R13052, EC 3.2.1.21). Catalysed by beta-glucosidase: DA70_12840.
  Isoquercitrin => Quercetin. Isoquercitrin + H2O <=> Quercetin + beta-D-Glucose (R13065, EC 3.2.1.21). Catalysed by beta-glucosidase: DA70_12840.
  Naringenin 7-O-beta-D-glucoside => Naringenin. Naringenin 7-O-beta-D-glucoside + H2O <=> Naringenin + beta-D-Glucose (R13081, EC 3.2.1.21). Catalysed by beta-glucosidase: DA70_12840.
